Pathway: Ribosome - Thermosulfuriphilus ammonigenes
KEGG pathway tav03010
Organism: Thermosulfuriphilus ammonigenes (Prokaryotes > Bacteria > Thermodesulfobacteriota > Thermosulfuriphilus)
Derived from the reference map by orthology, which does not show that the pathway is active here.
Class: Genetic Information Processing > Translation

Genes:
G4V39_05595: 16S ribosomal RNA [K01977]
G4V39_05580: 23S ribosomal RNA [K01980]
rrf (G4V39_05575): 5S ribosomal RNA [K01985]
G4V39_10840: 30S ribosomal protein S1 [K02945]
rpsB (G4V39_08060): 30S ribosomal protein S2 [K02967]
rpsC (G4V39_03115): 30S ribosomal protein S3 [K02982]
rpsD (G4V39_03010): 30S ribosomal protein S4 [K02986]
rpsE (G4V39_03060): 30S ribosomal protein S5 [K02988]
rpsF (G4V39_06965): 30S ribosomal protein S6 [K02990]
rpsG (G4V39_03165): 30S ribosomal protein S7 [K02992]
rpsH (G4V39_03075): 30S ribosomal protein S8 [K02994]
rpsI (G4V39_01870): 30S ribosomal protein S9 [K02996]
rpsJ (G4V39_03150): 30S ribosomal protein S10 [K02946]
rpsK (G4V39_03015): 30S ribosomal protein S11 [K02948]
G4V39_03170: 30S ribosomal protein S12 [K02950]
rpsM (G4V39_03020): 30S ribosomal protein S13 [K02952]
G4V39_03080: type Z 30S ribosomal protein S14 [K02954]
rpsO (G4V39_04605): 30S ribosomal protein S15 [K02956]
rpsP (G4V39_09200): 30S ribosomal protein S16 [K02959]
rpsQ (G4V39_03100): 30S ribosomal protein S17 [K02961]
rpsR (G4V39_06970): 30S ribosomal protein S18 [K02963]
rpsS (G4V39_03125): 30S ribosomal protein S19 [K02965]
rpsT (G4V39_01055): 30S ribosomal protein S20 [K02968]
G4V39_06815: 30S ribosomal protein S21 [K02970]
G4V39_06670: hypothetical protein [K02915]
G4V39_03195: 50S ribosomal protein L1 [K02863]
rplB (G4V39_03130): 50S ribosomal protein L2 [K02886]
rplC (G4V39_03145): 50S ribosomal protein L3 [K02906]
rplD (G4V39_03140): 50S ribosomal protein L4 [K02926]
rplE (G4V39_03085): 50S ribosomal protein L5 [K02931]
rplF (G4V39_03070): 50S ribosomal protein L6 [K02933]
G4V39_06975: 50S ribosomal protein L9 [K02939]
rplJ (G4V39_03190): 50S ribosomal protein L10 [K02864]
rplK (G4V39_03200): 50S ribosomal protein L11 [K02867]
rplL (G4V39_03185): 50S ribosomal protein L7/L12 [K02935]
rplM (G4V39_01875): 50S ribosomal protein L13 [K02871]
rplN (G4V39_03095): 50S ribosomal protein L14 [K02874]
rplO (G4V39_03050): 50S ribosomal protein L15 [K02876]
rplP (G4V39_03110): 50S ribosomal protein L16 [K02878]
rplQ (G4V39_03000): 50S ribosomal protein L17 [K02879]
G4V39_03065: 50S ribosomal protein L18 [K02881]
rplS (G4V39_09235): 50S ribosomal protein L19 [K02884]
rplT (G4V39_09130): 50S ribosomal protein L20 [K02887]
rplU (G4V39_09735): 50S ribosomal protein L21 [K02888]
rplV (G4V39_03120): 50S ribosomal protein L22 [K02890]
rplW (G4V39_03135): 50S ribosomal protein L23 [K02892]
G4V39_03090: 50S ribosomal protein L24 [K02895]
G4V39_08900: 50S ribosomal protein L25/general stress protein Ctc [K02897]
rpmA (G4V39_09740): 50S ribosomal protein L27 [K02899]
rpmB (G4V39_03670): 50S ribosomal protein L28 [K02902]
rpmC (G4V39_03105): 50S ribosomal protein L29 [K02904]
rpmD (G4V39_03055): 50S ribosomal protein L30 [K02907]
rpmE (G4V39_09345): 50S ribosomal protein L31 [K02909]
rpmF (G4V39_07865): 50S ribosomal protein L32 [K02911]
rpmG (G4V39_03220): 50S ribosomal protein L33 [K02913]
rpmH (G4V39_07855): 50S ribosomal protein L34 [K02914]
rpmI (G4V39_09135): 50S ribosomal protein L35 [K02916]
rpmJ (G4V39_03025): 50S ribosomal protein L36 [K02919]
